# RNA biosynthesis > organelle machinery > RNA polymerase activities > plastid-encoded RNA polymerase (PEP) complex > core components

Organism: Cenchrus purpureus
Source: MapMan bin assignment (PLAZA 5.0)

RNA biosynthesis > organelle machinery > RNA polymerase activities > plastid-encoded RNA polymerase (PEP) complex > core components > core component RpoA (1):
GWHGAORA019602

RNA biosynthesis > organelle machinery > RNA polymerase activities > plastid-encoded RNA polymerase (PEP) complex > core components > core component RpoB (1):
- GWHGAORA007936

RNA biosynthesis > organelle machinery > RNA polymerase activities > plastid-encoded RNA polymerase (PEP) complex > core components > core component RpoC2 (2):
- GWHGAORA007934
- GWHGAORA061386

Identifier: 15.6.1.2.1
Parent bin: RNA biosynthesis > organelle machinery > RNA polymerase activities > plastid-encoded RNA polymerase (PEP) complex
Child terms with annotated genes: RNA biosynthesis > organelle machinery > RNA polymerase activities > plastid-encoded RNA polymerase (PEP) complex > core components > core component RpoA (1); RNA biosynthesis > organelle machinery > RNA polymerase activities > plastid-encoded RNA polymerase (PEP) complex > core components > core component RpoB (1); RNA biosynthesis > organelle machinery > RNA polymerase activities > plastid-encoded RNA polymerase (PEP) complex > core components > core component RpoC2 (2)
